Pathway: Aminoacyl-tRNA biosynthesis - Candidatus Enterococcus clewellii 9E7_DIV0242
KEGG pathway eclw00970
Organism: Candidatus Enterococcus clewellii 9E7_DIV0242 (Prokaryotes > Bacteria > Bacilli > Lactobacillales)
Genes are placed on KEGG's reference pathway by orthology. The organism may not use every step.
Only part of this genome's gene assignments is listed here.
Class: Genetic Information Processing > Translation

Reactions:
* L-Asparaginyl-tRNA(Asn) => L-Aspartyl-tRNA(Asn). L-Asparaginyl-tRNA(Asn) + L-Glutamate + Orthophosphate + ADP <=> L-Aspartyl-tRNA(Asn) + L-Glutamine + ATP + H2O (R04212, EC 6.3.5.6). Catalysed by aspartyl-tRNA(Asn)/glutamyl-tRNA(Gln) amidotransferase subunit C: A5888_003832.
* Glutaminyl-tRNA => L-Glutamyl-tRNA(Gln). Glutaminyl-tRNA + L-Glutamate + Orthophosphate + ADP <=> L-Glutamyl-tRNA(Gln) + L-Glutamine + ATP + H2O (R03905, EC 6.3.5.7). Catalysed by aspartyl-tRNA(Asn)/glutamyl-tRNA(Gln) amidotransferase subunit C: A5888_003832.
